# Alanine, aspartate and glutamate metabolism - Kushneria phosphatilytica
KEGG pathway kuy00250
Organism: Kushneria phosphatilytica (Prokaryotes > Bacteria > other Gammaproteobacteria > Kushneria)
Genes are placed on KEGG's reference pathway by orthology. The organism may not use every step.
Class: Metabolism > Amino acid metabolism

## GABA (gamma-Aminobutyrate) shunt (module M00027, complete in this genome)
1) L-Glutamate => 4-Aminobutanoate. L-Glutamate <=> 4-Aminobutanoate + CO2 (R00261, EC 4.1.1.15). Catalysed by glutamate decarboxylase: FY550_15800.
2) 4-Aminobutanoate <=> Succinate semialdehyde. 4-Aminobutanoate + 2-Oxoglutarate <=> Succinate semialdehyde + L-Glutamate (R01648, EC 2.6.1.19). Catalysed by 4-aminobutyrate aminotransferase / (S)-3-amino-2-methylpropionate transaminase / 5-aminovalerate transaminase: gabT (FY550_00070).
3) Succinate semialdehyde => Succinate. Succinate semialdehyde + NAD+ + H2O <=> Succinate + NADH + H+ (R00713, EC 1.2.1.16). Catalysed by succinate-semialdehyde dehydrogenase / glutarate-semialdehyde dehydrogenase: FY550_02900, FY550_07005. Alternatively: Succinate semialdehyde + NADP+ + H2O <=> Succinate + NADPH + H+ (R00714, EC 1.2.1.16, 1.2.1.79). Catalysed by succinate-semialdehyde dehydrogenase / glutarate-semialdehyde dehydrogenase: FY550_02900, FY550_07005.

## Further reactions
L-Glutamate <=> Ammonia + 2-Oxoglutarate. L-Glutamate + NAD+ + H2O <=> 2-Oxoglutarate + Ammonia + NADH + H+ (R00243, EC 1.4.1.2). Catalysed by glutamate dehydrogenase: FY550_10940.
L-Glutamate <=> Ammonia + 2-Oxoglutarate. L-Glutamate + NADP+ + H2O <=> 2-Oxoglutarate + Ammonia + NADPH + H+ (R00248, EC 1.4.1.13). Catalysed by glutamate synthase (NADPH) large chain: gltB (FY550_12795); glutamate synthase (NADPH) small chain: FY550_12790.
L-Glutamine + 2-Oxoglutarate => L-Glutamate. 2 L-Glutamate + NADP+ <=> L-Glutamine + 2-Oxoglutarate + NADPH + H+ (R00114, EC 1.4.1.13). Catalysed by glutamate synthase (NADPH) large chain: gltB; glutamate synthase (NADPH) small chain: FY550_12790.
L-Glutamate => L-Glutamine. ATP + L-Glutamate + Ammonia <=> ADP + Orthophosphate + L-Glutamine (R00253, EC 6.3.1.2). Catalysed by glutamine synthetase: FY550_10215, FY550_10235, FY550_15445.
L-Glutamine => Ammonia + L-Glutamate. L-Glutamine + H2O <=> L-Glutamate + Ammonia (R00256, EC 6.3.5.5). Catalysed by carbamoyl-phosphate synthase large subunit: carB (FY550_14345); carbamoyl-phosphate synthase small subunit: carA (FY550_14350).
L-Glutamine => Carbamoyl phosphate. 2 ATP + L-Glutamine + HCO3- + H2O <=> 2 ADP + Orthophosphate + L-Glutamate + Carbamoyl phosphate (R00575, EC 6.3.5.5). Catalysed by carbamoyl-phosphate synthase large subunit: carB; carbamoyl-phosphate synthase small subunit: carA.
2-Oxoglutaramate => 2-Oxoglutarate. 2-Oxoglutaramate + H2O <=> 2-Oxoglutarate + Ammonia (R00269, EC 3.5.1.3). Catalysed by omega-amidase: FY550_07900.
L-Glutamine => D-Glucosamine 6-phosphate. L-Glutamine + D-Fructose 6-phosphate <=> L-Glutamate + D-Glucosamine 6-phosphate (R00768, EC 2.6.1.16). Catalysed by glutamine---fructose-6-phosphate transaminase (isomerizing): FY550_06015, glmS (FY550_16575).
L-Glutamine => 5-Phosphoribosylamine. 5-Phosphoribosylamine + Diphosphate + L-Glutamate <=> L-Glutamine + 5-Phospho-alpha-D-ribose 1-diphosphate + H2O (R01072, EC 2.4.2.14). Catalysed by amidophosphoribosyltransferase: purF (FY550_06515).
(S)-1-Pyrroline-5-carboxylate <=> L-Glutamate. (S)-1-Pyrroline-5-carboxylate + NAD+ + 2 H2O <=> L-Glutamate + NADH + H+ (R00707, EC 1.2.1.88). Catalysed by RHH-type transcriptional regulator, proline utilization regulon repressor / proline dehydrogenase / delta 1-pyrroline-5-carboxylate dehydrogenase: putA (FY550_06105).
(S)-1-Pyrroline-5-carboxylate <=> L-Glutamate. (S)-1-Pyrroline-5-carboxylate + NADP+ + 2 H2O <=> L-Glutamate + NADPH + H+ (R00708, EC 1.2.1.88). Catalysed by RHH-type transcriptional regulator, proline utilization regulon repressor / proline dehydrogenase / delta 1-pyrroline-5-carboxylate dehydrogenase: putA.
L-Alanine <=> Pyruvate. L-Alanine + 2-Oxoglutarate <=> Pyruvate + L-Glutamate (R00258, EC 2.6.1.2). Catalysed by alanine-synthesizing transaminase: FY550_10895.
Pyruvate => L-Alanine. L-Alanine + NAD+ + H2O <=> Pyruvate + Ammonia + NADH + H+ (R00396, EC 1.4.1.1). Catalysed by alanine dehydrogenase: ald (FY550_13170).
2-Oxosuccinamate => Oxaloacetate. 2-Oxosuccinamate + H2O <=> Oxaloacetate + Ammonia (R00348, EC 3.5.1.3). Catalysed by omega-amidase: FY550_07900.
L-Aspartate <=> Oxaloacetate. L-Aspartate + 2-Oxoglutarate <=> Oxaloacetate + L-Glutamate (R00355, EC 2.6.1.1). Catalysed by aspartate aminotransferase: FY550_06530.
L-Asparagine => L-Aspartate. L-Asparagine + H2O <=> L-Aspartate + Ammonia (R00485, EC 3.5.1.1). Catalysed by L-asparaginase: FY550_07755.
L-Aspartate => N6-(1,2-Dicarboxyethyl)-AMP. GTP + IMP + L-Aspartate <=> GDP + Orthophosphate + N6-(1,2-Dicarboxyethyl)-AMP (R01135, EC 6.3.4.4). Catalysed by adenylosuccinate synthase: FY550_11180.
N6-(1,2-Dicarboxyethyl)-AMP => Fumarate. N6-(1,2-Dicarboxyethyl)-AMP <=> Fumarate + AMP (R01083, EC 4.3.2.2). Catalysed by adenylosuccinate lyase: purB (FY550_11070).
L-Aspartate => N-Carbamoyl-L-aspartate. Carbamoyl phosphate + L-Aspartate <=> Orthophosphate + N-Carbamoyl-L-aspartate (R01397, EC 2.1.3.2). Catalysed by aspartate carbamoyltransferase catalytic subunit: FY550_00290.
L-Aspartate => N-(L-Arginino)succinate. ATP + L-Citrulline + L-Aspartate <=> AMP + Diphosphate + N-(L-Arginino)succinate (R01954, EC 6.3.4.5). Catalysed by argininosuccinate synthase: FY550_09185.
N-(L-Arginino)succinate => Fumarate. N-(L-Arginino)succinate <=> Fumarate + L-Arginine (R01086, EC 4.3.2.1). Catalysed by argininosuccinate lyase: argH (FY550_00750).

## Modules complete in this genome
GABA (gamma-Aminobutyrate) shunt (M00027)
